A KEGG organism pathway
Organism: Desulfovibrio sp. G11 (Prokaryotes > Bacteria > Thermodesulfobacteriota > Desulfovibrio)
Genes are placed on KEGG's reference pathway by orthology. The organism may not use every step.

Reaction sequence 1:
1. Acetyl-CoA <=> Acetyl phosphate. Acetyl-CoA + Orthophosphate <=> CoA + Acetyl phosphate (R00230, EC 2.3.1.8). Catalysed by phosphate acetyltransferase: CNY67_13495.
2. Acetyl phosphate <=> Acetate. ATP + Acetate <=> ADP + Acetyl phosphate (R00315, EC 2.7.2.1). Catalysed by acetate kinase: CNY67_13500.

Further reactions:
L-Cysteate => Taurine. L-Cysteate <=> Taurine + CO2 (R01682, EC 4.1.1.15). Catalysed by glutamate decarboxylase: CNY67_00245.
Sulfoacetaldehyde => Acetyl phosphate + Sulfite. Sulfoacetaldehyde + Orthophosphate <=> Acetyl phosphate + Sulfite (R05651, EC 2.3.3.15). Catalysed by sulfoacetaldehyde acetyltransferase: xsc (CNY67_13680).
2-Hydroxyethanesulfonate => Acetaldehyde. 2-Hydroxyethanesulfonate <=> Acetaldehyde + Sulfite (R12763, EC 4.4.1.38). Catalysed by isethionate sulfite-lyase: CNY67_06110; isethionate sulfite-lyase activating enzyme: CNY67_06115.
Taurine + Pyruvate <=> Sulfoacetaldehyde + L-Alanine (R05652, EC 2.6.1.77). Catalysed by taurine-pyruvate aminotransferase: CNY67_13690.
3-Sulfino-L-alanine => Hypotaurine. 3-Sulfino-L-alanine <=> Hypotaurine + CO2 (R02466, EC 4.1.1.15). Catalysed by glutamate decarboxylase: CNY67_00245.

This pathway is Taurine and hypotaurine metabolism - Desulfovibrio sp. G11.
KEGG pathway def00430
Class: Metabolism > Metabolism of other amino acids

Modules complete in this genome:
Phosphate acetyltransferase-acetate kinase pathway, acetyl-CoA => acetate (M00579)
